Flagellar assembly - Ignavibacterium album
KEGG pathway ial02040
Organism: Ignavibacterium album (Prokaryotes > Bacteria > Ignavibacteriota > Ignavibacterium)
Genes are placed on KEGG's reference pathway by orthology. The organism may not use every step.
Class: Cellular Processes > Cell motility

Genes
* IALB_2544: Flagellar hook-basal body protein [K02408]
* fliF (IALB_2543): Flagellar M-ring protein FliF [K02409]
* fliG (IALB_2542): Flagellar motor switch protein FliG [K02410]
* fliH (IALB_2541): Flagellar assembly protein FliH [K02411]
* fliI (IALB_2540): Flagellum-specific ATP synthase [K02412; EC 7.4.2.8]
* IALB_2539: Hypothetical protein [K02413]
* IALB_2533: Flagellar basal body-associated protein FliL [K02415]
* fliM (IALB_2532): Flagellar motor switch protein FliM [K02416]
* fliN (IALB_2531): Flagellar motor switch protein FliN [K02417]
* IALB_2530: Hypothetical protein [K02418]
* fliP (IALB_2529): Flagellar biosynthetic protein FliP [K02419]
* fliQ (IALB_2528): Flagellar biosynthetic protein FliQ [K02420]
* fliR (IALB_2527): Flagellar biosynthetic protein FliR [K02421]
* flhA (IALB_2525): Flagellar biosynthesis protein FlhA [K02400]
* flhB (IALB_2526): Flagellar biosynthetic protein FlhB [K02401]
* IALB_2514: Hypothetical protein [K02386]
* flgB (IALB_2547): Flagellar basal body rod protein FlgB [K02387]
* flgC (IALB_2546): Flagellar basal body rod protein FlgC [K02388]
* flgD (IALB_2536): Flagellar hook capping protein FlgD [K02389]
* flgE (IALB_2534): Flagellar hook protein FlgE [K02390]
* flgG (IALB_2516): Flagellar basal body rod protein [K02391]
* flgG (IALB_2515): Flagellar basal body rod protein [K02392]
* flgH (IALB_2513): Flagellar basal body L-ring protein [K02393]
* flgI (IALB_2512): Flagellar basal-body P-ring protein [K02394]
* flgK (IALB_2509): Flagellin-related protein FlgK [K02396]
* IALB_2508: Flagellin-related protein [K02397]
* fliC (IALB_2566): Flagellin-related protein FliC [K02406]
* fliD (IALB_2564): Flagellar capping protein FliD [K02407]
* IALB_2565: Hypothetical protein [K02422]
* motA (IALB_2502): Chemotaxis protein MotA [K02556]
* motA (IALB_2507): Chemotaxis protein MotA [K02556]
* motB (IALB_2501): Chemotaxis protein MotB [K02557]
* motB (IALB_2506): Chemotaxis protein MotB [K02557]
* IALB_2562: Hypothetical protein [K02398]
* rpoD (IALB_0946): RNA polymerase primary sigma factor [K03086]
* rpoD (IALB_3150): DNA-directed RNA polymerase sigma subunit [K03086]
* rpoN (IALB_2998): DNA-directed RNA polymerase specialized sigma subunit [K03092]
* fliA (IALB_2521): DNA-directed RNA polymerase specialized sigma subunit [K02405]
